# Pyruvate metabolism - Moraxella bovoculi
KEGG pathway mbl00620
Organism: Moraxella bovoculi (Prokaryotes > Bacteria > other Gammaproteobacteria > Moraxella)
Genes are placed on KEGG's reference pathway by orthology. The organism may not use every step.
Class: Metabolism > Carbohydrate metabolism

Pyruvate oxidation, pyruvate => acetyl-CoA (module M00307, complete in this genome)
(1) Pyruvate + Thiamin diphosphate => 2-(alpha-Hydroxyethyl)thiamine diphosphate. Pyruvate + Thiamin diphosphate <=> 2-(alpha-Hydroxyethyl)thiamine diphosphate + CO2 (R00014, EC 1.2.4.1). Catalysed by pyruvate dehydrogenase E1 component: aceE (AAX09_04805).
(2) 2-(alpha-Hydroxyethyl)thiamine diphosphate + Enzyme N6-(lipoyl)lysine <=> [Dihydrolipoyllysine-residue acetyltransferase] S-acetyldihydrolipoyllysine + Thiamin diphosphate (R03270, EC 1.2.4.1). Catalysed by pyruvate dehydrogenase E1 component: aceE.
(3) [Dihydrolipoyllysine-residue acetyltransferase] S-acetyldihydrolipoyllysine <=> Acetyl-CoA + Enzyme N6-(dihydrolipoyl)lysine. Acetyl-CoA + Enzyme N6-(dihydrolipoyl)lysine <=> CoA + [Dihydrolipoyllysine-residue acetyltransferase] S-acetyldihydrolipoyllysine (R02569, EC 2.3.1.12). Catalysed by pyruvate dehydrogenase E2 component (dihydrolipoyllysine-residue acetyltransferase): AAX09_04800.
* Alternative to steps 1-3: Pyruvate => Acetyl-CoA. Pyruvate + CoA + NAD+ <=> Acetyl-CoA + CO2 + NADH + H+ (R00209, EC 1.2.1.104). Catalysed by pyruvate dehydrogenase E1 component: aceE; dihydrolipoyl dehydrogenase: AAX09_00365; pyruvate dehydrogenase E2 component (dihydrolipoyllysine-residue acetyltransferase): AAX09_04800.
(4) Enzyme N6-(dihydrolipoyl)lysine <=> Enzyme N6-(lipoyl)lysine. Enzyme N6-(dihydrolipoyl)lysine + NAD+ <=> Enzyme N6-(lipoyl)lysine + NADH + H+ (R07618, EC 1.8.1.4). Catalysed by dihydrolipoyl dehydrogenase: AAX09_00365.

Phosphate acetyltransferase-acetate kinase pathway, acetyl-CoA => acetate (module M00579, complete in this genome)
(1) Acetyl-CoA <=> Acetyl phosphate. Acetyl-CoA + Orthophosphate <=> CoA + Acetyl phosphate (R00230, EC 2.3.1.8). Catalysed by phosphate acetyltransferase: AAX09_07885.
(2) Acetyl phosphate <=> Acetate. ATP + Acetate <=> ADP + Acetyl phosphate (R00315, EC 2.7.2.1). Catalysed by acetate kinase: AAX09_07890.

Further reactions
* (S)-Malate <=> Pyruvate + CO2. (S)-Malate + NADP+ <=> Pyruvate + CO2 + NADPH + H+ (R00216, EC 1.1.1.40). Catalysed by malate dehydrogenase (oxaloacetate-decarboxylating)(NADP+): AAX09_02365.
* Oxaloacetate <=> (S)-Malate. (S)-Malate + NAD+ <=> Oxaloacetate + NADH + H+ (R00342, EC 1.1.1.37). Catalysed by malate dehydrogenase: AAX09_02585.
* Pyruvate <=> Phosphoenolpyruvate. ATP + Pyruvate + H2O <=> AMP + Phosphoenolpyruvate + Orthophosphate (R00199, EC 2.7.9.2). Catalysed by pyruvate, water dikinase: AAX09_05465.
* Acetyl-CoA => Acetoacetyl-CoA. 2 Acetyl-CoA <=> CoA + Acetoacetyl-CoA (R00238, EC 2.3.1.9). Catalysed by acetyl-CoA C-acetyltransferase: AAX09_09235, AAX09_03255.
* Acetyl-CoA => (S)-Malate. (S)-Malate + CoA <=> Acetyl-CoA + H2O + Glyoxylate (R00472, EC 2.3.3.9). Catalysed by malate synthase: AAX09_01165.
* Acetate <=> Acetyl-CoA. Succinyl-CoA + Acetate <=> Acetyl-CoA + Succinate (R10343, EC 2.8.3.18). Catalysed by succinyl-CoA:acetate CoA-transferase: AAX09_03240.
* Acetyl-CoA => Malonyl-CoA. ATP + Acetyl-CoA + HCO3- <=> ADP + Orthophosphate + Malonyl-CoA (R00742, EC 6.4.1.2). Catalysed by acetyl-CoA carboxylase, biotin carboxylase subunit: AAX09_02105, AAX09_04635; acetyl-CoA carboxylase carboxyl transferase subunit alpha: AAX09_00985; acetyl-CoA carboxylase carboxyl transferase subunit beta: AAX09_06725; acetyl-CoA carboxylase biotin carboxyl carrier protein: AAX09_02080, AAX09_02110, AAX09_10035, AAX09_04640.
* Acetyl-CoA => alpha-Isopropylmalate. alpha-Isopropylmalate + CoA <=> Acetyl-CoA + 3-Methyl-2-oxobutanoic acid + H2O (R01213, EC 2.3.3.13). Catalysed by 2-isopropylmalate synthase: AAX09_04075.
* Oxaloacetate <=> Phosphoenolpyruvate. GTP + Oxaloacetate <=> GDP + Phosphoenolpyruvate + CO2 (R00431, EC 4.1.1.32). Catalysed by phosphoenolpyruvate carboxykinase (GTP): AAX09_03590.
* Oxaloacetate <=> Phosphoenolpyruvate. ITP + Oxaloacetate <=> IDP + Phosphoenolpyruvate + CO2 (R00726, EC 4.1.1.32). Catalysed by phosphoenolpyruvate carboxykinase (GTP): AAX09_03590.
* (S)-Malate <=> Fumarate. (S)-Malate <=> Fumarate + H2O (R01082, EC 4.2.1.2). Catalysed by fumarate hydratase, class I: AAX09_00965; fumarate hydratase, class II: AAX09_05040.
* (S)-Lactate => Pyruvate. (S)-Lactate + 2 Ferricytochrome c <=> Pyruvate + 2 Ferrocytochrome c + 2 H+ (R00196, EC 1.1.2.3). Catalysed by L-lactate dehydrogenase (cytochrome): lldD (AAX09_06045).
* Acetaldehyde <=> Acetate. Acetaldehyde + NADP+ + H2O <=> Acetate + NADPH + H+ (R00711, EC 1.2.1.-). Catalysed by aldehyde dehydrogenase: AAX09_06780.
* Ethanol <=> Acetaldehyde. Ethanol + NAD+ <=> Acetaldehyde + NADH + H+ (R00754, EC 1.1.1.1). Catalysed by S-(hydroxymethyl)glutathione dehydrogenase / alcohol dehydrogenase: AAX09_05770; alcohol dehydrogenase, propanol-preferring: adhP (AAX09_08420).
* (R)-S-Lactoylglutathione => (R)-Lactate. (R)-S-Lactoylglutathione + H2O <=> Glutathione + (R)-Lactate (R01736, EC 3.1.2.6). Catalysed by hydroxyacylglutathione hydrolase: AAX09_04455.
* (R)-S-Lactoylglutathione <=> Methylglyoxal. (R)-S-Lactoylglutathione <=> Glutathione + Methylglyoxal (R02530, EC 4.4.1.5). Catalysed by lactoylglutathione lyase: AAX09_06805.
* Ethanol => Acetaldehyde. Ethanol + Ubiquinone <=> Acetaldehyde + Ubiquinol (R09479, EC 1.1.5.5). Catalysed by alcohol dehydrogenase (quinone), cytochrome c subunit: AAX09_09865.

Modules complete in this genome
* Phosphate acetyltransferase-acetate kinase pathway, acetyl-CoA => acetate (M00579)
* Pyruvate oxidation, pyruvate => acetyl-CoA (M00307)
